1-deoxy-D-xylulose 5-phosphate biosynthesis in Sphingobium subterraneum

Class: Metabolic intermediate biosynthesis. Proteins placed by automatic annotation (unreviewed entries).

Sub-pathway: 1-deoxy-D-xylulose 5-phosphate from D-glyceraldehyde 3-phosphate and pyruvate
Step 1 of 1: 1-deoxy-D-xylulose-5-phosphate synthase (EC 2.2.1.7). Genes: dxs (FHS92_002521, A0A841J887)
  D-glyceraldehyde 3-phosphate + pyruvate + H(+) = 1-deoxy-D-xylulose 5-phosphate + CO2 [RHEA:12605]
